Urod
Organism: Mus musculus (translated from human by orthology)
Evidence: text mining, prediction, high-throughput screens or automatic expansion of pathway diagrams; not curated as such by hand
Identifier: P70697
Protein name: Uroporphyrinogen decarboxylase

Text-mined or predicted regulation:
Ppara (Peroxisome proliferator-activated receptor alpha) induces transcription of Urod [GEREDB; PMID 19289130]
Tal1 (T-cell acute lymphocytic leukemia protein 1 homolog) regulates transcription of Urod [ENCODE-proximal, PAZAR, DoRothEA confidence D; PMID 21795385]
Transcription factors without a cited paper, each regulates transcription of Urod: Ctcf [PAZAR, DoRothEA confidence D]; Gata1, Usf1, Yy1 [ENCODE-proximal]; Satb1, Smad1 [ReMap, DoRothEA confidence D]